A KEGG organism pathway
Organism: Alkalilimnicola ehrlichii (Prokaryotes > Bacteria > other Gammaproteobacteria > Alkalilimnicola)
The steps and any description are KEGG's general ones. This genome's genes are matched to them by orthology.

Reaction sequence 1:
1. L-Serine <=> O-Acetyl-L-serine. L-Serine + Acetyl-CoA <=> O-Acetyl-L-serine + CoA (R00586, EC 2.3.1.30). Catalysed by serine O-acetyltransferase: Mlg_1246.
2. O-Acetyl-L-serine + Hydrogen sulfide => L-Cysteine. O-Acetyl-L-serine + Hydrogen sulfide <=> L-Cysteine + Acetate (R00897, EC 2.5.1.47). Catalysed by cysteine synthase: Mlg_1718.

Reaction sequence 2 (genes listed for only part of it):
1. L-Aspartate => 4-Phospho-L-aspartate. ATP + L-Aspartate <=> ADP + 4-Phospho-L-aspartate (R00480, EC 2.7.2.4). Catalysed by aspartate kinase: Mlg_1480.
2. 4-Phospho-L-aspartate => L-Aspartate 4-semialdehyde. L-Aspartate 4-semialdehyde + Orthophosphate + NADP+ <=> 4-Phospho-L-aspartate + NADPH + H+ (R02291, EC 1.2.1.11). Catalysed by aspartate-semialdehyde dehydrogenase: Mlg_1231.
3. L-Aspartate 4-semialdehyde <=> L-Homoserine. L-Homoserine + NAD+ <=> L-Aspartate 4-semialdehyde + NADH + H+ (R01773, EC 1.1.1.3). Catalysed by homoserine dehydrogenase: Mlg_1822. Alternatively: L-Homoserine + NADP+ <=> L-Aspartate 4-semialdehyde + NADPH + H+ (R01775, EC 1.1.1.3). Catalysed by homoserine dehydrogenase: Mlg_1822.
4. L-Homoserine <=> O-Succinyl-L-homoserine. Succinyl-CoA + L-Homoserine <=> CoA + O-Succinyl-L-homoserine (R01777, EC 2.3.1.46). Catalysed by homoserine O-acetyltransferase/O-succinyltransferase: Mlg_0338.
5. O-Succinyl-L-homoserine => L-Cystathionine. O-Succinyl-L-homoserine + L-Cysteine <=> L-Cystathionine + Succinate (R03260, EC 2.5.1.48). Catalysed by cystathionine gamma-synthase: Mlg_1615.
6. From the product of step 3: L-Homoserine => O-Phospho-L-homoserine. Reaction R01771. No gene is listed for this step.
7. O-Phospho-L-homoserine => L-Cystathionine. Reaction R13363. No gene is listed for this step.
8. L-Cystathionine => L-Homocysteine. Reaction R01286. No gene is listed for this step.
9. L-Homocysteine => L-Methionine. 5-Methyltetrahydrofolate + L-Homocysteine <=> Tetrahydrofolate + L-Methionine (R00946, EC 2.1.1.13). Catalysed by 5-methyltetrahydrofolate--homocysteine methyltransferase: Mlg_2132. Alternatively: 5-Methyltetrahydropteroyltri-L-glutamate + L-Homocysteine <=> Tetrahydropteroyltri-L-glutamate + L-Methionine (R04405, EC 2.1.1.14). Catalysed by 5-methyltetrahydropteroyltriglutamate--homocysteine methyltransferase: Mlg_2105.

Reaction sequence 3 (genes listed for only part of it):
1. L-Methionine => S-Adenosyl-L-methionine. Orthophosphate + Diphosphate + S-Adenosyl-L-methionine <=> ATP + L-Methionine + H2O (R00177, EC 2.5.1.6). Catalysed by S-adenosylmethionine synthetase: Mlg_2262.
2. S-Adenosyl-L-methionine => S-Adenosyl-L-homocysteine. Reaction R04858. No gene is listed for this step.
3. S-Adenosyl-L-homocysteine => L-Homocysteine. S-Adenosyl-L-homocysteine + H2O <=> Adenosine + L-Homocysteine (R00192, EC 3.13.2.1). Catalysed by adenosylhomocysteinase: Mlg_2263.
4. L-Serine + L-Homocysteine => L-Cystathionine. Reaction R01290. No gene is listed for this step.

Further reactions:
  S-Adenosyl-L-methionine => S-Adenosylmethioninamine. S-Adenosyl-L-methionine + H+ <=> S-Adenosylmethioninamine + CO2 (R00178, EC 4.1.1.50). Catalysed by S-adenosylmethionine decarboxylase: Mlg_2244.
  S-Adenosylmethioninamine => 5'-Methylthioadenosine. S-Adenosylmethioninamine + Putrescine <=> 5'-Methylthioadenosine + Spermidine (R01920, EC 2.5.1.16). Catalysed by spermidine synthase: Mlg_0073, Mlg_0336.
  5'-Methylthioadenosine => S-Methyl-5-thio-D-ribose 1-phosphate. 5'-Methylthioadenosine + Orthophosphate <=> Adenine + S-Methyl-5-thio-D-ribose 1-phosphate (R01402, EC 2.4.2.28). Catalysed by purine-nucleoside/S-methyl-5'-thioadenosine phosphorylase / adenosine deaminase: Mlg_2557.
  S-Methyl-5-thio-D-ribose 1-phosphate <=> S-Methyl-5-thio-D-ribulose 1-phosphate (R04420, EC 5.3.1.23). Catalysed by methylthioribose-1-phosphate isomerase: Mlg_0913.
  Methanethiol => L-Methionine. O-Acetyl-L-homoserine + Methanethiol <=> L-Methionine + Acetate (R00651, EC 2.5.1.49). Catalysed by O-acetylhomoserine (thiol)-lyase: Mlg_2101.
  5'-Methylthioadenosine => 5'-S-Methyl-5'-thioinosine. 5'-Methylthioadenosine + H2O <=> 5'-S-Methyl-5'-thioinosine + Ammonia (R09660, EC 3.5.4.31). Catalysed by 5-methylthioadenosine/S-adenosylhomocysteine deaminase: Mlg_0911.
  5'-S-Methyl-5'-thioinosine => S-Methyl-5-thio-D-ribose 1-phosphate. 5'-S-Methyl-5'-thioinosine + Orthophosphate <=> Hypoxanthine + S-Methyl-5-thio-D-ribose 1-phosphate (R09668, EC 2.4.2.44). Catalysed by 5'-methylthioinosine phosphorylase: Mlg_1329.
  S-Methyl-5-thio-D-ribulose 1-phosphate <=> S-Methyl-1-thio-D-xylulose 5-phosphate (R12718, EC 5.3.3.23). Catalysed by S-methyl-5-thioribulose 1-phosphate isomerase: Mlg_1168.
  S-Methyl-1-thio-D-xylulose 5-phosphate => 1-Deoxy-D-xylulose 5-phosphate. S-Methyl-1-thio-D-xylulose 5-phosphate + Glutathione <=> 1-Deoxy-D-xylulose 5-phosphate + S-(Methylsulfanyl)glutathione (R12946, EC 2.8.4.6). Catalysed by S-methyl-1-thioxylulose 5-phosphate methylthiotransferase: Mlg_1167.
  S-Inosyl-L-homocysteine => S-Adenosyl-L-homocysteine. S-Adenosyl-L-homocysteine + H2O <=> S-Inosyl-L-homocysteine + Ammonia (R00193, EC 3.5.4.28). Catalysed by 5-methylthioadenosine/S-adenosylhomocysteine deaminase: Mlg_0911.
  L-Homoserine => O-Acetyl-L-homoserine. Acetyl-CoA + L-Homoserine <=> CoA + O-Acetyl-L-homoserine (R01776, EC 2.3.1.31). Catalysed by homoserine O-acetyltransferase/O-succinyltransferase: Mlg_0338.
  O-Acetyl-L-homoserine => L-Homocysteine. O-Acetyl-L-homoserine + Hydrogen sulfide <=> L-Homocysteine + Acetate (R01287, EC 2.5.1.49). Catalysed by O-acetylhomoserine (thiol)-lyase: Mlg_2101.
  O-Acetyl-L-homoserine => L-Homocysteine. O-Acetyl-L-homoserine + Thiosulfate + Thioredoxin + H+ <=> L-Homocysteine + Sulfite + Thioredoxin disulfide + Acetate (R02026). Catalysed by cystathionine gamma-synthase: Mlg_1615; O-acetylhomoserine (thiol)-lyase: Mlg_2101.
  O-Acetyl-L-homoserine => L-Cystathionine. O-Acetyl-L-homoserine + L-Cysteine <=> L-Cystathionine + Acetate (R03217, EC 2.5.1.48). Catalysed by cystathionine gamma-synthase: Mlg_1615.
  O-Succinyl-L-homoserine => 2-Oxobutanoate. O-Succinyl-L-homoserine + H2O <=> 2-Oxobutanoate + Succinate + Ammonia (R00999, EC 2.5.1.48). Catalysed by cystathionine gamma-synthase: Mlg_1615.
  2-Oxobutanoate <=> (S)-2-Aminobutanoate. (S)-2-Aminobutanoate + 2-Oxoglutarate <=> 2-Oxobutanoate + L-Glutamate (R10991, EC 2.6.1.42). Catalysed by branched-chain amino acid aminotransferase: Mlg_2699.
  (S)-2-Aminobutanoate => gamma-L-Glutamyl-L-2-aminobutyrate. ATP + L-Glutamate + (S)-2-Aminobutanoate <=> ADP + Orthophosphate + gamma-L-Glutamyl-L-2-aminobutyrate (R10993, EC 6.3.2.2). Catalysed by glutamate---cysteine ligase: Mlg_1207.
  gamma-L-Glutamyl-L-2-aminobutyrate => Ophthalmate. ATP + gamma-L-Glutamyl-L-2-aminobutyrate + Glycine <=> ADP + Orthophosphate + Ophthalmate (R10994, EC 6.3.2.3). Catalysed by glutathione synthase: Mlg_0354.
  O-Succinyl-L-homoserine => L-Homocysteine. O-Succinyl-L-homoserine + Hydrogen sulfide <=> L-Homocysteine + Succinate (R01288, EC 2.5.1.48, 2.5.1.-). Catalysed by cystathionine gamma-synthase: Mlg_1615; O-succinylhomoserine sulfhydrylase: Mlg_1243.
  3-Sulfino-L-alanine => 3-Sulfinylpyruvate. 3-Sulfino-L-alanine + 2-Oxoglutarate <=> 3-Sulfinylpyruvate + L-Glutamate (R02619, EC 2.6.1.1). Catalysed by aspartate aminotransferase: Mlg_1087, Mlg_2554.
  Mercaptopyruvate => Pyruvate. Mercaptopyruvate + Thioredoxin <=> Hydrogen sulfide + Pyruvate + Thioredoxin disulfide (R03105, EC 2.8.1.2). Catalysed by thiosulfate/3-mercaptopyruvate sulfurtransferase: Mlg_1180, Mlg_1897, Mlg_1647.
  L-Cysteine <=> Mercaptopyruvate. L-Cysteine + 2-Oxoglutarate <=> Mercaptopyruvate + Glutamate (R00896, EC 2.6.1.1). Catalysed by aspartate aminotransferase: Mlg_1087, Mlg_2554.
  L-Cysteate <=> 3-Sulfopyruvate. L-Cysteate + 2-Oxoglutarate <=> 3-Sulfopyruvate + L-Glutamate (R02433, EC 2.6.1.1). Catalysed by aspartate aminotransferase: Mlg_1087, Mlg_2554.
  O-Phospho-L-serine <=> 3-Phosphonooxypyruvate. O-Phospho-L-serine + 2-Oxoglutarate <=> 3-Phosphonooxypyruvate + L-Glutamate (R04173, EC 2.6.1.52). Catalysed by phosphoserine aminotransferase: Mlg_0924.
  3-Phosphonooxypyruvate <=> 3-Phospho-D-glycerate. 3-Phospho-D-glycerate + NAD+ <=> 3-Phosphonooxypyruvate + NADH + H+ (R01513, EC 1.1.1.95). Catalysed by D-3-phosphoglycerate dehydrogenase / 2-oxoglutarate reductase: Mlg_0925.
  O-Phospho-L-serine => L-Cysteine. O-Phospho-L-serine + Hydrogen sulfide <=> L-Cysteine + Orthophosphate (R07274, EC 2.5.1.47). Catalysed by cysteine synthase: Mlg_1718.
  O-Acetyl-L-serine => S-Sulfo-L-cysteine. O-Acetyl-L-serine + Thiosulfate <=> S-Sulfo-L-cysteine + Acetate (R03132, EC 2.5.1.144). Catalysed by S-sulfo-L-cysteine synthase (O-acetyl-L-serine-dependent): Mlg_1352.
  L-Methionine S-oxide => L-Methionine. L-Methionine + Thioredoxin disulfide + H2O <=> L-Methionine S-oxide + Thioredoxin (R02025, EC 1.8.4.14). Catalysed by L-methionine (R)-S-oxide reductase: Mlg_2374.
  (2R)-3-Sulfolactate <=> 3-Sulfopyruvate. (2R)-3-Sulfolactate + NAD+ <=> 3-Sulfopyruvate + NADH + H+ (R07136, EC 1.1.1.37). Catalysed by malate dehydrogenase: Mlg_0487.

This pathway is Cysteine and methionine metabolism - Alkalilimnicola ehrlichii.
KEGG pathway aeh00270
Class: Metabolism > Amino acid metabolism

Cysteine and methionine are sulfur-containing amino acids. Cysteine is synthesized from serine through different pathways in different organism groups. In bacteria and plants, cysteine is converted from serine (via acetylserine) by transfer of hydrogen sulfide. In animals, methionine-derived homocysteine is used as sulfur source and its condensation product with serine (cystathionine) is converted to cysteine. Cysteine is metabolized to pyruvate in multiple routes. Methionine is an essential amino acid, which animals cannot synthesize. In bacteria and plants, methionine is synthesized from aspartate. S-Adenosylmethionine (SAM), synthesized from methionine and ATP, is a methyl group donor in many important transfer reactions including DNA methylation for regulation of gene expression. SAM may also be used to regenerate methionine in the methionine salvage pathway.

Modules complete in this genome:
  Cysteine biosynthesis, serine => cysteine (M00021)
